Organism: Vibrio aerogenes CECT 7868. Proteins placed by automatic annotation (unreviewed entries).

Sub-pathway: protein N(6)-(lipoyl)lysine from octanoyl-[acyl-carrier-protein]
Step 1 of 2: lipoyl(octanoyl) transferase (EC 2.3.1.181). Genes: lipB (VA7868_02177, A0A1M5Z1D7)
  octanoyl-[ACP] + L-lysyl-[protein] = N(6)-octanoyl-L-lysyl-[protein] + holo-[ACP] + H(+) [RHEA:17665]
Step 2 of 2: lipoyl synthase (EC 2.8.1.8). Genes: lipA (VA7868_02178, A0A1M5Z1W3)
  [[Fe-S] cluster scaffold protein carrying a second [4Fe-4S](2+) cluster] + N(6)-octanoyl-L-lysyl-[protein] + 2 oxidized [2Fe-2S]-[ferredoxin] + 2 S-adenosyl-L-methionine + 4 H(+) = [[Fe-S] cluster scaffold protein] + N(6)-[(R)-dihydrolipoyl]-L-lysyl-[protein] + 4 Fe(3+) + 2 hydrogen sulfide + 2 5'-deoxyadenosine + 2 L-methionine + 2 reduced [2Fe-2S]-[ferredoxin] [RHEA:16585]

Pathway: protein lipoylation via endogenous pathway (protein modification) in Vibrio aerogenes CECT 7868.
